Ubiquinone biosynthesis in Tabrizicola oligotrophica

Class: Cofactor biosynthesis. Proteins placed by automatic annotation (unreviewed entries).

Member: 4-hydroxybenzoate polyprenyltransferase (EC 2.5.1.39). Genes: ubiA (G4Z14_11035, A0A6M0QWE3)
  all-trans-octaprenyl diphosphate + 4-hydroxybenzoate = 4-hydroxy-3-(all-trans-octaprenyl)benzoate + diphosphate [RHEA:27782]
Member: 2-methoxy-6-polyprenyl-1,4-benzoquinol methylase (EC 2.1.1.201); demethylmenaquinone methyltransferase (EC 2.1.1.163). Genes: ubiE (G4Z14_12530, A0A6M0QUL8)
  a 2-methoxy-6-(all-trans-polyprenyl)benzene-1,4-diol + S-adenosyl-L-methionine = a 5-methoxy-2-methyl-3-(all-trans-polyprenyl)benzene-1,4-diol + S-adenosyl-L-homocysteine + H(+) [RHEA:28286]
  a 2-demethylmenaquinol + S-adenosyl-L-methionine = a menaquinol + S-adenosyl-L-homocysteine + H(+) [RHEA:42640]
Member: 3-demethylubiquinol 3-O-methyltransferase (EC 2.1.1.64); 2-polyprenyl-6-hydroxyphenol methylase (EC 2.1.1.222). Genes: ubiG (G4Z14_08100, A0A6M0QRV7)
  a 3-demethylubiquinol + S-adenosyl-L-methionine = a ubiquinol + S-adenosyl-L-homocysteine + H(+) [RHEA:44380]
  a 3-(all-trans-polyprenyl)benzene-1,2-diol + S-adenosyl-L-methionine = a 2-methoxy-6-(all-trans-polyprenyl)phenol + S-adenosyl-L-homocysteine + H(+) [RHEA:31411]
Other members. Genes: G4Z14_05200 (A0A6M0QQD8), G4Z14_10310 (A0A6M0QTA6), ubiB (G4Z14_12535, A0A6M0QUF8), ubiV (G4Z14_14520, A0A6M0QVK1), ubiU (G4Z14_14515, A0A6M0QVR3)
